L-proline biosynthesis in Aurantiacibacter gangjinensis

Class: Amino-acid biosynthesis. Proteins placed by automatic annotation (unreviewed entries).

Sub-pathway: L-glutamate 5-semialdehyde from L-glutamate
Step 1 of 2: glutamate 5-kinase (EC 2.7.2.11). Genes: proB (AAW01_05820, A0A0G9MRV3)
  L-glutamate + ATP = L-glutamyl 5-phosphate + ADP [RHEA:14877]
Step 2 of 2: glutamate-5-semialdehyde dehydrogenase (EC 1.2.1.41). Genes: proA (AAW01_08590, A0A0G9MLQ8)
  L-glutamate 5-semialdehyde + phosphate + NADP(+) = L-glutamyl 5-phosphate + NADPH + H(+) [RHEA:19541]

Sub-pathway: L-proline from L-glutamate 5-semialdehyde
Step 1 of 1: pyrroline-5-carboxylate reductase (EC 1.5.1.2). Genes: proC (AAW01_05840, A0A0G9MSJ9)
  L-proline + NAD(+) = (S)-1-pyrroline-5-carboxylate + NADH + 2 H(+) [RHEA:14105]
  L-proline + NADP(+) = (S)-1-pyrroline-5-carboxylate + NADPH + 2 H(+) [RHEA:14109]
